Organism: Solanum lycopersicum
Source: MapMan bin assignment (MapMan store resource 539)

Genes assigned to this bin (1):
- LOC101265513 (protein COFACTOR ASSEMBLY OF COMPLEX C SUBUNIT B CCB2, chloroplastic)

MapMan bin: Photosynthesis > photophosphorylation > cytochrome b6/f complex > assembly > CCB cytochrome b6 maturation system (system IV) > assembly factor (CCB2)
Identifier: 1.1.2.9.1.2
Parent bin: Photosynthesis > photophosphorylation > cytochrome b6/f complex > assembly > CCB cytochrome b6 maturation system (system IV)
